Clusters of the STRING functional association network
Organism: Acinetobacter lwoffii

Mixed, incl. Glycerolipid metabolism, and AMP-binding enzyme, C-terminal domain: BVG18_01890, fadD, GCA_002119785_01522, BVG18_07500, BVG18_07505, BVG18_07510, lifO, GCA_002119785_01528, BVG18_07530, BVG18_07535, BVG18_07540, BVG18_12615, BVG18_13730, BVG18_13965
Glycerolipid metabolism: BVG18_01890, GCA_002119785_01522, BVG18_07500, BVG18_07510, lifO, BVG18_13965
Mixed, incl. SnoaL-like domain, and SGNH hydrolase superfamily: GCA_002119785_02598, BVG18_12745, BVG18_12750, BVG18_13135, BVG18_13140
Mixed, incl. Copper ion transport, and Cellular response to chemical stress: BVG18_07585, yccS, BVG18_07595, BVG18_07600, BVG18_07605, BVG18_07610, BVG18_07615, BVG18_13205, BVG18_13210, BVG18_13215, BVG18_13220, AL1T_20110, sstT, SulP, arsR, BVG18_13250, cueR, BVG18_13260
Mixed, incl. Integral membrane protein, YccS, and AI-2E family transporter: BVG18_07585, yccS, BVG18_07600, BVG18_07605, BVG18_07610, BVG18_07615
Mixed, incl. Threonine transport, and Cellular response to osmotic stress: BVG18_13215, BVG18_13220, AL1T_20110, sstT, SulP, arsR
Transcription, DNA-templated: rho, pnp, rpoC, rpoB, nusG, rpoZ, rpoA, rpoD, greA, rpoH, crp
Mixed, incl. Lipopolysaccharide biosynthesis, and Lipopolysaccharide transport: lpxL, kdtA, lpxC, lptF, lptG, AL1T_13750, BVG18_07015, BVG18_10470, surA, lptD, BVG18_12100, BVG18_12105, soj, spoOJ, msbA, lpxK, kdsB, BVG18_12160, BVG18_12165, BVG18_12170, gspI, gspJ, BVG18_12185, ung, BVG18_12200, tadA, BVG18_12210, cmk, RpsA, AL1T_24200, GCA_002119785_02496, kdsA, lpxB, lpxH, AL1T_18840, BVG18_14840, BVG18_14845, BVG18_14850, BVG18_14855, GCA_002119785_03032, GCA_002119785_03033, lptB, lptA, lptC, kdsC, BVG18_14885
Mixed, incl. Pilin-like, and Peptidoglycan turnover: surA, lptD, BVG18_12100, BVG18_12105, soj, spoOJ, BVG18_12160, BVG18_12165, BVG18_12170, gspI, gspJ, BVG18_12185, ung, BVG18_12200, tadA, BVG18_12210, cmk, RpsA, AL1T_24200
Mixed, incl. Pilin-like, and Cytosolic ribosome: BVG18_12170, gspI, gspJ, BVG18_12185, ung, BVG18_12200, tadA, BVG18_12210, cmk, RpsA, AL1T_24200
Mixed, incl. Cytosolic ribosome, and MafB19-like deaminase: ung, BVG18_12200, tadA, BVG18_12210, cmk, RpsA
Mixed, incl. Peptidoglycan turnover, and Gram-negative-bacterium-type cell outer membrane assembly: surA, lptD, BVG18_12100, BVG18_12105, soj, spoOJ, BVG18_12160, BVG18_12165
RNA polymerase: rpoC, rpoB, rpoZ, rpoA, rpoD
Lipopolysaccharide biosynthesis, and Lipopolysaccharide transport: lpxL, kdtA, lpxC, lptF, lptG, BVG18_10470, lpxK, kdsB, kdsA, lpxB, lpxH, AL1T_18840, BVG18_14840, BVG18_14845, BVG18_14850, BVG18_14855, GCA_002119785_03032, GCA_002119785_03033, lptB, lptA, lptC, kdsC, BVG18_14885
Mixed, incl. Lipopolysaccharide transport, and Outer membrane efflux protein: lptF, lptG, AL1T_18840, BVG18_14840, BVG18_14845, BVG18_14850, BVG18_14855, GCA_002119785_03032, GCA_002119785_03033, lptB, lptA, lptC
Mixed, incl. Outer membrane efflux protein, and Peptidase C39, bacteriocin processing: AL1T_18840, BVG18_14840, BVG18_14845, BVG18_14850, BVG18_14855, GCA_002119785_03032, GCA_002119785_03033
Lipopolysaccharide transport: lptF, lptG, lptB, lptA, lptC
Lipopolysaccharide biosynthesis: kdtA, lpxC, lpxK, kdsB, kdsA, kdsC, BVG18_14885
Mixed, incl. Biopolymer transport protein ExbD/TolR, and MotA/TolQ/ExbB proton channel: BVG18_02600, BVG18_02605, BVG18_02610, BVG18_02615, exbD, BVG18_03130, BVG18_03135, BVG18_03140, BVG18_03750, BVG18_03755, BVG18_03760, BVG18_03770, BVG18_03775, BVG18_08150, BVG18_09140, pal, tolB, tolA, tolR, tolQ, ybgC, GCA_002119785_02158, BVG18_12125, BVG18_12130, AL1T_23140, BVG18_15405, BVG18_15420, BVG18_15425
Mixed, incl. Biopolymer transport protein ExbD/TolR, and MotA/TolQ/ExbB proton channel: BVG18_02600, BVG18_02605, BVG18_02610, BVG18_02615, exbD, BVG18_03750, BVG18_03755, BVG18_03760, BVG18_03770, BVG18_03775, BVG18_08150, BVG18_09140, pal, tolB, tolA, tolR, tolQ, ybgC, BVG18_12125, BVG18_12130, AL1T_23140
Mixed, incl. Biopolymer transport protein ExbD/TolR, and MotA/TolQ/ExbB proton channel: BVG18_02600, BVG18_02605, BVG18_02610, BVG18_02615, exbD, BVG18_08150, BVG18_09140, pal, tolB, tolA, tolR, tolQ, ybgC, BVG18_12125, BVG18_12130, AL1T_23140
Biopolymer transport protein ExbD/TolR, and TonB C terminal: BVG18_02600, BVG18_02605, BVG18_02610, BVG18_02615, exbD
Mixed, incl. Protein import, and TonB C terminal: pal, tolB, tolA, tolR, tolQ, ybgC
Mixed, incl. Gram-negative bacterial TonB protein C-terminal, and MotA/TolQ/ExbB proton channel family: BVG18_03750, BVG18_03755, BVG18_03760, BVG18_03770, BVG18_03775
Mixed, incl. Efflux transmembrane transporter activity, and Lipoprotein transport: lolD, BVG18_02045, BVG18_02050, BVG18_02055, BVG18_02060, GCA_002119785_00423, GCA_002119785_00424, lptE, macA, macB, BVG18_03485, GCA_002119785_01217, BVG18_05975, BVG18_05980, BVG18_05985, AL1T_13770, BVG18_09800, BVG18_09805, adeK, BVG18_09815, BVG18_09820, BVG18_09825, BVG18_09830, lolA, mexB, BVG18_10410, BVG18_10415, BVG18_10420, BVG18_10425, AL1T_01600, BVG18_10455, lolD-2, BVG18_14245, GCA_002119785_03289, GCA_002119785_03398, tnp1006, BAB00_p0049, BVG18_16355, BVG18_16360, BVG18_16365, BVG18_16370, BVG18_16375, cadR, BVG18_16385, BVG18_16390, BVG18_16395
Mixed, incl. Efflux transmembrane transporter activity, and RND efflux pump, membrane fusion protein: lptE, macA, macB, BVG18_03485, GCA_002119785_01217, BVG18_05975, BVG18_05980, BVG18_05985, AL1T_13770, BVG18_09800, BVG18_09805, adeK, BVG18_09815, BVG18_09820, BVG18_09825, BVG18_09830, mexB, BVG18_10410, BVG18_10415, BVG18_10420, BVG18_10425, BVG18_14245, GCA_002119785_03289, GCA_002119785_03398, tnp1006, BAB00_p0049, BVG18_16355, BVG18_16360, BVG18_16365, BVG18_16370, BVG18_16375, cadR, BVG18_16385, BVG18_16390, BVG18_16395
Mixed, incl. Efflux transmembrane transporter activity, and Encapsulin nanocompartment: lptE, macA, macB, BVG18_03485, GCA_002119785_01217, BVG18_05975, BVG18_05980, BVG18_05985, AL1T_13770, BVG18_09800, BVG18_09805, adeK, BVG18_09815, BVG18_09820, BVG18_09825, BVG18_09830, mexB, BVG18_10410, BVG18_10415, BVG18_10420, BVG18_10425, BVG18_14245, GCA_002119785_03289
Efflux transmembrane transporter activity, and Antibiotic resistance: lptE, macA, macB, BVG18_03485, AL1T_13770, adeK, BVG18_09815, BVG18_09820, mexB, BVG18_10410, BVG18_10415, BVG18_10420, BVG18_10425, GCA_002119785_03289
Cationic antimicrobial peptide (CAMP) resistance: AL1T_13770, adeK, BVG18_09815, BVG18_09820, mexB
Efflux pump complex, and ABC-2 type transporter: BVG18_10410, BVG18_10415, BVG18_10420, BVG18_10425, GCA_002119785_03289
MMPL family, and Bacterial regulatory proteins, tetR family: GCA_002119785_01217, BVG18_05975, BVG18_05980, BVG18_05985, BVG18_14245
Mixed, incl. Cation efflux family, and DDE domain: GCA_002119785_03398, tnp1006, BAB00_p0049, BVG18_16355, BVG18_16360, BVG18_16365, BVG18_16370, BVG18_16375, cadR, BVG18_16385, BVG18_16390, BVG18_16395
Mixed, incl. AcrB/AcrD/AcrF family, and Zinc ion transmembrane transporter activity: BVG18_16355, BVG18_16360, BVG18_16365, BVG18_16370, BVG18_16375
Proton-transporting ATP synthase complex, and Response to zinc ion: BVG18_06575, znuC, BVG18_06585, BVG18_06590, BVG18_06595, atpB, atpE, atpF, atpH, atpA, atpG, atpD, atpC
Mixed, incl. Lipoprotein transport, and PilZ domain: lolD, BVG18_02045, BVG18_02050, BVG18_02055, BVG18_02060, GCA_002119785_00423, GCA_002119785_00424, lolA, AL1T_01600, BVG18_10455, lolD-2
Lipoprotein transport: lolD, BVG18_02045, lolA, BVG18_10455, lolD-2
ATP synthesis: atpB, atpE, atpF, atpH, atpA, atpG, atpD, atpC
Mixed, incl. TonB-dependent receptor-like, and PepSY-associated TM region: BVG18_02770, sugE, BVG18_03205, BVG18_03210, BVG18_03225, BVG18_03230, BVG18_03235, BVG18_03240, BVG18_03625, BVG18_03630, BVG18_03635, AL1T_06150, BVG18_05085, BVG18_05090, BVG18_05095, tsaC, BVG18_06690, BVG18_06695, BVG18_10295, AL1T_15190, AL1T_15180, GCA_002119785_02103, GCA_002119785_02104, AL1T_15150, AL1T_15120, GCA_002119785_02669, BVG18_13580, BVG18_15815, BAB00_p0109, BVG18_15825, BVG18_15830, BVG18_15835
Mixed, incl. TonB-dependent receptor-like, and PepSY-associated TM region: BVG18_03205, BVG18_03210, BVG18_03225, BVG18_03230, BVG18_03235, BVG18_03240, BVG18_03625, BVG18_03630, BVG18_03635, tsaC, BVG18_06690, BVG18_06695, BVG18_10295, AL1T_15190, AL1T_15180, GCA_002119785_02103, GCA_002119785_02104, AL1T_15150, AL1T_15120, BVG18_13580, BVG18_15815, BAB00_p0109, BVG18_15825, BVG18_15830, BVG18_15835
Mixed, incl. PepSY-associated TM region, and TonB-dependent receptor-like: BVG18_03625, BVG18_03630, BVG18_03635, BVG18_10295, AL1T_15190, AL1T_15180, GCA_002119785_02103, GCA_002119785_02104, AL1T_15150, AL1T_15120, BVG18_13580, BVG18_15815, BAB00_p0109, BVG18_15825, BVG18_15830, BVG18_15835
